Cellulose degradation in Bipolaris zeicola 26-R-13

Class: Glycan metabolism. Proteins placed by automatic annotation (unreviewed entries).

Other members. Genes: COCCADRAFT_103516 (W6XXW0), COCCADRAFT_2159 (W6YBJ4), COCCADRAFT_86299 (W6YNX8)
